RNA processing > pre-RNA splicing > U2-type-intron-specific major spliceosome > U2 small nuclear ribonucleoprotein particle (snRNP) > splicing factor 3B complex
Chenopodium quinoa, MapMan bin assignment (MapMan store resource 546)

Identifier: 16.1.1.2.4
Parent bin: RNA processing > pre-RNA splicing > U2-type-intron-specific major spliceosome > U2 small nuclear ribonucleoprotein particle (snRNP)
Child terms with annotated genes: RNA processing > pre-RNA splicing > U2-type-intron-specific major spliceosome > U2 small nuclear ribonucleoprotein particle (snRNP) > splicing factor 3B complex > component SF3B1/SAP155 (4); RNA processing > pre-RNA splicing > U2-type-intron-specific major spliceosome > U2 small nuclear ribonucleoprotein particle (snRNP) > splicing factor 3B complex > component SF3B2/SAP145 (2); RNA processing > pre-RNA splicing > U2-type-intron-specific major spliceosome > U2 small nuclear ribonucleoprotein particle (snRNP) > splicing factor 3B complex > component SF3B3/SAP130 (6); RNA processing > pre-RNA splicing > U2-type-intron-specific major spliceosome > U2 small nuclear ribonucleoprotein particle (snRNP) > splicing factor 3B complex > component SF3B4/SAP49 (2); RNA processing > pre-RNA splicing > U2-type-intron-specific major spliceosome > U2 small nuclear ribonucleoprotein particle (snRNP) > splicing factor 3B complex > component SF3B5/SAP10 (2); RNA processing > pre-RNA splicing > U2-type-intron-specific major spliceosome > U2 small nuclear ribonucleoprotein particle (snRNP) > splicing factor 3B complex > component SF3B6/SAP14a (2); RNA processing > pre-RNA splicing > U2-type-intron-specific major spliceosome > U2 small nuclear ribonucleoprotein particle (snRNP) > splicing factor 3B complex > component SF3B7/SAP14b (2)

RNA processing > pre-RNA splicing > U2-type-intron-specific major spliceosome > U2 small nuclear ribonucleoprotein particle (snRNP) > splicing factor 3B complex > component SF3B1/SAP155 (4):
aur62004235-ra, aur62007850-ra, aur62013613-ra, aur62032335-ra

RNA processing > pre-RNA splicing > U2-type-intron-specific major spliceosome > U2 small nuclear ribonucleoprotein particle (snRNP) > splicing factor 3B complex > component SF3B2/SAP145 (2):
aur62014781-ra, aur62016968-ra

RNA processing > pre-RNA splicing > U2-type-intron-specific major spliceosome > U2 small nuclear ribonucleoprotein particle (snRNP) > splicing factor 3B complex > component SF3B3/SAP130 (6):
aur62002317-ra, aur62002616-ra, aur62022537-ra, aur62023868-ra, aur62035965-ra, aur62044277-ra

RNA processing > pre-RNA splicing > U2-type-intron-specific major spliceosome > U2 small nuclear ribonucleoprotein particle (snRNP) > splicing factor 3B complex > component SF3B4/SAP49 (2):
- aur62007997-ra
- aur62003178-ra

RNA processing > pre-RNA splicing > U2-type-intron-specific major spliceosome > U2 small nuclear ribonucleoprotein particle (snRNP) > splicing factor 3B complex > component SF3B5/SAP10 (2):
- aur62026315-ra
- aur62026510-ra

RNA processing > pre-RNA splicing > U2-type-intron-specific major spliceosome > U2 small nuclear ribonucleoprotein particle (snRNP) > splicing factor 3B complex > component SF3B6/SAP14a (2):
aur62013740-ra, aur62023411-ra

RNA processing > pre-RNA splicing > U2-type-intron-specific major spliceosome > U2 small nuclear ribonucleoprotein particle (snRNP) > splicing factor 3B complex > component SF3B7/SAP14b (2):
- aur62001628-ra
- aur62020151-ra
